Gut microbiome atlas model msp_0445: Sphingolipid metabolism
Organism: unclassified Ruminococcus (metagenomic species pangenome msp_0445)
4 reactions.
The model file names no subsystems; reactions are grouped by the subsystem or pathway that their identifiers have in BiGG, VMH, KEGG or MetaCyc, so a group may be only a fragment of its pathway.

- H2O + LacCer -> beta D-Galactose + Glucocerebroside in the cytosol. beta-D-Galactosyl-1,4-beta-D-glucosylceramide galactohydrolase (EC 3.2.1.23), no gene assigned.
- H2O + Glucocerebroside -> D-Glucose + Ceramide in the cytosol. D-Glucosyl-N-acylsphingosine glucohydrolase (EC 3.2.1.45), no gene assigned.
- H2O + LacCer -> Galactose + Glucocerebroside in the cytosol. beta-D-Galactosyl-1,4-beta-D-glucosylceramide galactohydrolase (EC 3.2.1.23), no gene assigned.
- H2O + Digalactosylceramide -> Galactose + Cerebroside in the cytosol. Digalactosylceramide galactohydrolase (EC 3.2.1.22), no gene assigned.